Organism: Ananas comosus
Source: MapMan bin assignment (PLAZA 5.0)

Genes assigned to this bin (1):
- LOC109727081 (uncharacterized LOC109727081)

MapMan bin: Chromatin organisation > post-translational histone modification > histone lysine methylation > JmjC group histone demethylase activities > histone demethylase (KDM5)
Identifier: 12.3.3.8.2
Parent bin: Chromatin organisation > post-translational histone modification > histone lysine methylation > JmjC group histone demethylase activities
